GMP biosynthesis in Eikenella halliae

Class: Purine metabolism. Proteins placed by automatic annotation (unreviewed entries).

Sub-pathway: GMP from XMP (L-Gln route)
Step 1 of 1: GMP synthase (glutamine-hydrolyzing) (EC 6.3.5.2). Genes: guaA (A7Q00_07545, A0A1B6VY42)
  XMP + L-glutamine + ATP + H2O = GMP + L-glutamate + AMP + diphosphate + 2 H(+) [RHEA:11680]
